# OBART09G04870 targets (part 6 of 7)

Organism: Oryza barthii
Source: PlantRegMap
Method: promoter scan with the factor's binding motif, no further support

Genes with the motif in their promoter, continued:
OBART02G20940, OBART08G17910, OBART04G10730, OBART04G10270, OBART09G12810, OBART11G06670, OBART02G13930, OBART07G07810, OBART03G37180, OBART01G44810, OBART12G04270, OBART01G38590, OBART11G10880, OBART09G10200, OBART09G03310, OBART03G06340, OBART04G30470, OBART10G18600, OBART09G16000, OBART07G12860, OBART08G16980, OBART04G22630, OBART11G08870, OBART02G19230, OBART12G13240,
OBART12G09470, OBART11G16430, OBART09G18580, OBART02G01910, OBART07G04450, OBART03G34840, OBART12G02910, OBART01G40770, OBART02G00320, OBART03G40140, OBART11G23780, OBART06G17190, OBART10G09240, OBART01G21310, OBART04G26000, OBART03G01570, OBART01G20790, OBART06G12850, OBART09G03830, OBART01G44440, OBART05G14170, OBART09G13250, OBART05G13070, OBART01G11720, OBART11G05430,
OBART04G02970, OBART08G01350, OBARTa0044N24.18-1, OBART10G18190, OBART02G05450, OBART01G45160, OBART03G33520, OBART04G17410, OBART01G24730, OBART12G16170, EPlOBAG00000001957, OBART05G17130, OBART04G26950, OBART11G06160, OBART07G07740, OBART06G19990, OBART07G04280, OBARTa0081N18.16, OBART12G02290, OBART08G12520, OBART05G22890, OBART06G17130, OBART06G15190, OBART11G12920, OBART12G05360,
OBART01G02840, OBART06G16420, OBART01G38090, OBART05G27980, OBART06G02280, OBART01G42300, OBART10G09070, OBART08G15750, OBART11G03710, OBART07G03510, OBART05G11490, OBART07G12890, OBART04G22580, OBART01G45330, OBART01G39780, OBART05G27100, OBART06G18190, OBART03G07890, OBART11G11630, OBART12G09060, OBART05G17560, OBART01G41710, OBART06G23240, OBART04G18200, OBART10G14030,
OBART01G29710, OBART08G02080, OBART03G07340, OBART11G10630, OBART12G01220, OBART05G02000, OBART01G22010, OBART09G00510, OBART09G11600, OBART03G22290, OBART03G24060, OBART01G22750, OBART02G14060, OBART06G18140, OBART06G25140, OBART03G01970, OBART02G34690, OBART11G04040, OBART11G22760, OBART09G05510, OBART11G15240, OBART02G37840, OBART02G18640, OBART01G06100, OBART01G11170,
OBART04G05730, OBART01G32900, OBART02G09400, OBART07G27270, EPlOBAG00000002358, OBART09G04040, OBART09G18460, OBART05G00840, OBART07G21540, OBART05G18910, OBART05G26180, OBART06G23120, OBART03G02270, OBART10G17970, OBART01G06950, OBART06G03480, OBART08G17430, OBART09G18120, OBART04G05780, OBART10G16260, OBART09G18380, OBART01G31050, OBART01G28860, OBART12G17790, OBART04G13630,
OBART05G13190, OBART01G22670, OBART12G02490, OBART05G07220, OBART05G25100, OBART07G05580, OBART05G12420, OBART05G16040, OBART11G12670, OBART08G12190, OBART07G05420, EPlOBAG00000002103, OBART03G18450, OBART04G29110, OBART03G02170, OBART02G05880, OBART11G00280, OBART07G04340, OBART05G06800, OBART10G13770, OBART07G12100, OBART04G24180, OBART08G03200, OBART01G28610, OBART02G31510,
EPlOBAG00000000097, OBART07G19530, OBART10G17860, OBART04G18940, OBART04G25800, OBART06G16890, OBART05G04520, OBART04G00430, OBART08G11370, OBART03G24050, OBART05G07960, OBART09G15360, OBART10G02670, OBART02G32740, OBART09G18210, OBART03G41740, OBART03G28650, OBART05G20070, OBART01G14900, OBART08G21340, OBART11G13850, OBART03G17310, OBART11G22570, OBART12G06360, OBART06G01880,
OBART06G00890, OBART10G12900, OBART06G18890, OBART02G24520, OBART02G33740, OBART05G13180, EPlOBAG00000002147, OBART06G07480, OBART06G07600, OBART01G08760, OBART02G07810, OBART01G06140, OBART11G06680, OBART05G22430, OBART01G25160, OBART08G21540, OBART02G11620, EPlOBAG00000000882, OBART12G04600, OBART02G19930, OBART08G01380, OBART02G15600, OBART08G22630, OBART12G04830, OBART02G21110,
OBART02G37510, OBART04G03350, OBART01G43360, OBART04G28390, OBART02G34170, OBART09G14660, OBART07G06850, OBART02G07180, OBART11G20460, OBART02G13060, OBART08G18610, EPlOBAG00000002386, OBART10G17680, OBART07G11680, OBART10G13520, OBART01G01290, OBART12G06840, OBART06G00460, OBART07G06420, OBART06G04950, OBART07G05520, OBART03G37370, OBART11G22880, OBART12G06480, OBART10G03360,
OBART07G21180, OBART08G11350, OBART03G15970, OBART07G11330, OBART10G07900, OBART04G16210, OBART08G14900, OBART05G06020, OBART01G09170, OBART01G04800, OBART05G03740, OBART04G02700, OBART01G34560, OBART07G25100, OBART11G12960, OBART11G13680, OBART12G07840, OBART03G18920, OBART03G37830, OBART12G05050, OBART05G24340, OBART02G13130, OBART03G30710, OBART03G26580, OBART03G10660,
OBART06G04890, OBART02G35460, OBART05G11430, OBART03G17270, OBART06G16370, OBART10G09270, OBART05G13060, OBART06G11000, OBART02G34660, OBART06G05960, OBART02G05870, OBART03G38150, OBART02G00530, OBART06G13510, OBART04G23580, OBART01G29810, OBART11G04230, OBART01G35900, OBART10G02720, OBART11G01480, OBART07G24080, OBART09G16460, OBART09G14080, OBART10G10890, OBART02G24700,
OBART09G01750, OBART07G05260, OBART01G13480, OBART07G22230, OBART01G45240, OBART07G05790, OBART01G17910, OBART04G15480, OBART02G07040, OBART11G16320, OBART09G16310, OBART05G27370, OBART04G14080, OBART03G02330, OBART04G07860, OBART06G25250, OBART11G05570, OBART01G33190, OBART09G18240, OBART03G38140, OBART02G35910, OBART03G41700, EPlOBAG00000001295, OBART04G25220, OBART10G01120,
OBART08G06610, OBART07G06840, OBART03G29030, OBART08G13450, OBART03G13020, OBART01G07360, OBART09G00970, OBART02G05840, OBART04G05960, OBART04G30350, OBART10G00280, OBART12G03690, OBART08G24120, OBART11G20300, OBART04G18820, OBART01G26860, OBART04G06440, OBART04G26340, OBART05G03800, OBART10G06320, OBART04G25890, OBART05G15030, OBART03G32220, EPlOBAG00000002684, OBART03G21990,
OBART03G25290, OBART05G14150, OBART01G36120, OBART02G02650, OBART05G16590, OBART06G05590, OBART07G03900, OBART11G20080, OBART04G22370, OBART09G17500, OBART01G39120, OBART02G00030, OBART05G13440, OBARTa0026G07.21, OBART07G25740, OBART11G20690, OBART02G32560, OBART04G09200, OBART01G06120, OBART12G08300, OBART07G17870, OBART12G17050, OBART01G19460, OBART01G21820, OBART12G11680,
OBART05G22630, OBART06G09410, OBART07G01670, OBART01G00020, OBART12G06210, OBART02G32880, OBART07G17530, OBART07G00850, OBART08G04920, OBART10G15560, OBART05G11130, OBART03G28770, OBART04G19500, OBART11G09440, OBART02G25770, OBART06G25760, OBART03G28100, OBART05G24260, OBART06G20350, OBART04G17500, OBART02G34550, OBART12G15820, OBART07G09040, OBART04G10480, OBART01G26410,
OBART09G16500, OBART03G26300, OBART01G40140, OBART03G38760, OBART11G11770, OBART09G03790, OBART04G08950, OBART04G12000, OBART12G18020, OBART12G13260, OBART07G15070, OBART07G01550, OBART04G21730, OBART11G21430, OBART12G09250, OBART09G03930, OBART07G22510, OBART08G04340, OBART11G03050, OBART03G32370, OBART01G01860, OBART01G42730, OBART09G15100, OBART03G17790, OBART09G02440,
OBART03G05770, OBART02G09540, OBART06G25400, OBART02G14800, OBART04G14230, OBART08G04620, OBART12G04190, OBART01G42410, OBART06G13790, OBART02G13590, OBART06G25530, OBART07G24010, OBART01G40370, OBART10G18870, OBART04G15340, OBART06G04010, OBART05G16390, EPlOBAG00000000230, OBART07G21770, OBART04G16120, OBART07G23460, OBART09G17830, OBART02G07800, OBART08G18160, OBART03G20010,
OBART05G22740, OBART01G19570, OBART02G30260, OBART06G11820, OBART10G06740, OBART08G10150, OBART08G17360, OBART03G33710, OBART11G00190, OBART02G17320, OBART01G05520, OBART01G36080, OBART10G18060, OBART01G44210, OBART02G37270, OBART04G27570, OBART12G13720, OBART08G15010, OBART09G18640, OBART09G12330, OBART01G04480, OBART12G03050, OBART10G16020, OBART04G19450, OBART06G18360,
OBART02G06910, OBART02G02730, OBART12G08370, OBART05G24640, OBART03G05180, OBART12G08890, OBART07G23800, OBART08G04210, OBART01G43450, OBART07G11030, OBART10G08510, OBART06G23580, OBART08G00300, EPlOBAG00000002561, OBART07G18750, OBART05G00820, OBART04G25300, OBART02G09280, OBART03G07050, OBART01G23170, OBART05G24450, OBART01G20080, OBART08G08550, OBART05G12950, OBART08G06820,
OBART08G12370, OBART05G13160, OBART01G11030, OBART02G13300, OBART01G14700, OBART04G24740, OBART03G29110, OBART03G17300, OBART01G22480, OBART02G03870, OBART06G26710, OBART05G01060, OBART03G05700, OBART09G17000, OBART03G17150, OBART10G02040, OBART12G11730, OBART01G11150, OBART01G02500, OBART01G25330, OBART01G36610, OBART06G03330, OBART08G11530, OBART09G17400, OBART10G14050,
OBART02G26000, OBART03G23470, OBART11G22190, OBART11G15200, OBART02G12490, OBART01G11860, OBART05G09740, OBART03G26740, OBART11G02960, OBART05G01290, OBART05G03670, OBART07G14250, OBART04G20490, OBART03G31210, OBART01G30650, OBART07G26430, OBART12G15330, EPlOBAG00000000439, OBART01G26230, OBART01G43590, OBART08G16530, OBART12G09390, OBART01G02910, OBART04G00570, OBART03G28750,
OBART04G16740, OBART03G16780, OBART09G11230, OBART07G21870, OBART11G01250, OBART03G21520, OBART01G28370, OBART08G10440, OBART03G38240, OBART03G13310, OBART03G40870, OBART06G24220, OBART01G00330, OBART10G16270, OBART02G24620, OBART11G13510, OBART03G22910, OBART02G15900, OBART03G18600, OBART01G14670, OBART04G21980, OBART11G13540, OBART05G02710, OBART11G09280, OBART03G27190,
OBART05G28130, OBART10G13930, OBART03G24250, OBART11G14630, OBART02G06800, OBART06G25470, OBART01G30890, OBART04G19420, OBART08G21530, OBART07G26470, OBART03G19910, OBART01G21130, OBART05G06940, OBART08G05470, OBART03G28400, OBART04G05820, OBART09G14570, OBART05G22710, OBART04G17890, OBART01G43280, OBART12G15350, OBART10G17940, OBART03G39270, OBART08G13670, OBART08G21910,
OBART10G19360, OBART01G32140, OBART01G17950, OBART04G19590, OBART07G16240, OBART02G31750, OBART07G03210, OBART11G11090, OBART05G19610, OBART02G26470, OBART01G32710, OBART04G02280, OBART07G13890, OBART03G24520, OBART02G00570, OBART03G06480, OBART04G15460, OBART11G04530, OBART06G22640, OBART11G18980, OBART07G10210, OBART12G19370, OBART06G24830, OBART11G16750, OBART11G20920,
OBART02G19330, OBART02G33180, OBART12G03310, OBART12G12610, OBART03G21130, OBART01G31390, OBART08G14870, OBART12G04180, OBART06G00500, OBART06G01280, OBART04G13400, OBART09G15210, OBART10G13810, OBART05G26030, OBART11G13390, OBART03G29800, OBART09G07550, OBART02G37140, OBART03G13440, OBART10G09100, OBART08G13720, OBART04G03560, OBART06G05470, OBART02G18050, OBART01G13600,
OBART07G17320, OBART09G09470, OBART06G28380, OBART08G08410, OBART02G13910, OBART02G27530, OBART04G17750, OBART12G09750, OBART02G32540, OBART03G34680, OBART06G02150, OBART01G14320, OBART12G18690, OBART04G24830, OBART05G24040, OBART10G09820, OBART01G25030, OBART07G20250, OBART09G15600, OBART06G26590, OBART01G08440, OBART01G26070, EPlOBAG00000000710, OBART09G14470, OBART04G11550,
OBART08G19390, OBART06G09060, OBART06G12790, OBART09G14120, OBART01G05750, OBART06G26660, OBART10G15000, OBART10G17330, OBART10G18140, OBART01G21990, OBART07G12310, OBART03G40950, OBART05G05380, OBART04G18910, OBART01G10180, OBART07G00720, OBART03G37640, OBART08G17230, OBART07G24320, OBART12G11740, OBART01G17110, OBART12G17930, OBART05G03120, OBART02G06810, OBART02G27270,
OBART07G03350, OBART07G17360, OBART04G22260, OBART03G32720, OBART11G15660, OBART12G13270, OBART01G44730, OBART09G14180, OBART01G13920, EPlOBAG00000002653, OBART03G18470, OBART01G10030, OBART04G29580, OBART06G02160, OBART09G19080, OBART02G03900, OBART01G20930, OBART12G00260, OBART08G19280, OBART07G02630, OBART02G19460, EPlOBAG00000000604, OBART12G04370, OBART09G04260, OBART11G11110,
OBART07G08760, OBART07G00240, OBART05G16400, OBART05G18590, OBART02G30190, OBART02G10010, OBART07G07040, OBART04G19520, OBART02G31350, OBART06G10350, OBART10G11660, OBART07G12820, OBART05G25710, OBART07G21940, OBART12G18060, OBART12G00830, OBART03G34450, OBART09G19440, OBART01G39670, OBART03G01030, OBART11G18190, OBART08G04810, OBART06G08360, OBART04G02190, OBART11G15570,
OBART03G12770, OBART03G06620, OBART12G19940, OBART01G14890, OBART03G19500, OBART04G25730, OBART04G13840, OBART08G11150, OBART07G06240, OBART10G13150, OBART03G11970, OBART07G16880, OBART09G09230, OBART02G36300, OBART09G10450, OBART03G04560, OBART12G19420, OBART12G16760, OBART08G10340, OBART10G14920, OBART01G36190, OBART11G07120, OBART01G42370, OBART03G25760, OBART03G26500,
OBART09G12670, OBART02G28010, OBART11G23460, OBART05G11250, OBART04G22670, OBART12G07100, OBART01G44420, OBART01G43290, OBART11G14330, OBART03G18300, OBART01G02580, OBART04G13860, OBART04G28980, OBART07G06500, OBART03G27670, OBART08G13170, OBART08G05950, OBART10G15200, OBART05G06690, OBART06G18790, OBART01G09620, OBART12G00690, OBART02G36310, OBART12G14050, OBART05G21710,
OBART08G23290, OBART03G04930, OBART03G30210, OBART03G02970, OBART04G26330, OBART01G13010, OBART02G28900, OBART02G35310, OBART03G35840, OBART09G08180, OBART04G08420, OBART05G15730, OBART03G38450, OBART06G25860, OBART08G02250, OBART05G16980, OBART08G12840, OBART02G03000, OBART08G08580, OBART04G18100, OBART09G13860, OBART05G08600, OBART06G26980, OBART04G06430, OBART03G19460,
OBART07G15330, OBART01G19510, OBART11G04240, OBART10G05560, OBART04G20770, OBART10G18840, OBART04G00530, OBART03G39740, OBART12G20270, OBART02G23440, OBART04G11990, OBART05G23520, OBART09G19480, OBART01G17350, OBART03G37350, OBART03G21670, OBART01G12770, OBART07G17930, OBART06G01660, OBART01G11590, OBART01G06200, OBART07G18570, OBART01G27360, OBART11G15530, OBART03G36130,
OBART02G16020, OBART03G25460, OBART04G01550, OBART11G22850, OBART03G04260, OBART05G27220, OBART05G16760, OBART08G18070, OBART08G20550, OBART05G25160, OBART01G31330, OBART06G15610, OBART08G02910, OBART09G15470, OBART03G19040, OBART11G18080, OBART10G11380, OBART07G24840, OBART09G00500, OBART07G18460, OBART02G35250, EPlOBAG00000002194, OBART01G14530, OBART07G00510, OBART10G07060,
OBART01G44320, OBART07G02400, OBART01G07100, OBART06G08070, OBART05G02590, OBART11G18170, OBART04G02080, OBART09G18820, OBART02G12820, OBART12G02770, OBART08G08080, OBART03G05200, OBART03G33080, OBART05G06920, OBART05G22240, OBART11G03560, OBART06G20200, OBART08G17700, OBART01G08260, OBART01G36930, OBART05G27830, OBART10G06160, OBART07G15530, OBART03G29920, OBART04G14360,
OBART11G09840, OBART04G15190, OBART08G19770, OBART04G10620, OBART01G22830, OBART10G11760, OBART04G07230, OBART06G08130, OBART03G14550, OBART05G26460, OBART01G03790, OBART10G03720, OBART07G22350, OBART03G09780, OBART08G04110, OBART07G13690, OBART01G16440, OBART05G13870, OBART10G11210, OBART08G16020, OBART07G20340, OBART12G15340, OBART10G00850, OBART03G29750, OBART12G18940,
OBART05G26980, OBART06G04770, OBART06G09990, OBART02G09190, OBART01G25910, EPlOBAG00000000321, OBART05G06360, OBART01G18520, OBART04G13760, OBART06G22930, OBART04G29780, OBART03G36110, OBART04G05380, OBART02G10860, OBART11G19420, OBART11G07940, OBART05G19310, OBART11G21880, OBART01G16600, OBART05G05850, OBART02G01530, OBART05G23620, OBART09G02510, OBART07G24570, OBART04G18630,
OBART02G04590, OBART01G32290, OBART06G16850, OBART04G23680, OBART12G17540, OBART12G14220, OBART03G00670, OBART01G42490, OBART08G01170, OBART10G19730, OBART05G21040, OBART11G00330, OBART06G07410, OBART02G21180, OBART01G26140, OBART02G18750, OBART01G45070, OBART08G19870, OBART08G07420, OBART08G16050, OBART09G00040, OBART08G16140, OBART03G01480, OBART11G17540, OBART08G17320,
OBART01G23790, OBART08G03640, OBART03G33750, OBART09G15590, OBART09G16470, OBART11G22310, OBART09G05620, OBART02G00200, OBART03G04270, OBART03G30100, OBART04G05040, OBART03G40000, OBART07G03400, OBART09G07290, OBART06G02790, OBART05G13250, OBART09G08660, OBART08G16060, OBART01G01240, OBART08G11960, OBART12G15500, OBART05G00460, OBART01G31120, OBART02G21770, OBART11G08290,
OBART09G08360, OBART09G05520, OBART12G04440, OBART05G07030, OBART12G16240, OBART08G18180, OBART11G00810, OBART07G13070, OBART03G03770, OBART05G22910, OBART05G22720, OBART06G03880, OBART07G14150, OBART10G15230, OBART09G20160, OBART06G08630, OBART07G23870, OBART05G12550, OBART03G28970, OBART08G04990, OBART10G12340, OBART08G23490, OBART06G17380, OBART02G08630, OBART01G44180,
OBART08G04880, OBART09G17620, OBART02G31800, OBART01G23240, OBART03G40600, OBART02G25040, OBART03G26870, OBART03G02250, OBART02G33800, OBART07G13550, OBART08G17210, OBART02G10750, OBART04G20080, OBART01G26290, OBART07G06440, OBART07G08090, OBART09G07320, OBART03G04650, OBART01G01800, OBART04G25790, OBART11G23610, OBART01G39000, OBART03G37620, OBART08G16780, OBART05G23430,
OBART05G20680, LSM8, OBART09G17530, OBART05G08120, OBART11G21820, OBART08G11500, OBART12G03100, OBART08G10660, OBART04G15690, OBART04G04820, EPlOBAG00000002581, OBART08G15560, OBART07G21790, OBART03G13450, OBART07G11730, OBART01G06650, OBART06G13150, OBART05G19050, OBART08G07450, OBART04G11130, OBART10G14770, EPlOBAG00000002720, OBART03G37560, OBART07G12050, OBART07G02460,
OBART07G21260, OBART12G13280, OBART07G21320, OBART01G00120, OBART05G21820, OBART05G21620, OBART03G36890, OBART06G06240, OBART10G02910, OBART06G27830, OBART02G03270, OBART03G24870, OBART07G09470, OBART01G32510, OBART05G23600, OBART08G09710, OBART07G25910, OBART10G11650, OBART02G15810, OBART02G00960, OBART02G13150, OBART04G07100, OBART05G27540, OBART03G26240, OBART09G05960,
OBART01G08450, OBART10G16120, OBART02G01950, OBART08G00110, OBART06G12950, OBART08G20150, OBART02G32960, OBART07G04490, OBART05G14100, OBART06G01160, OBART11G19030, OBART07G15300, OBART02G00810, OBART03G04920, OBART10G04960, OBART01G07760, OBART01G15920, OBART07G09530, OBART01G04550, OBART01G32340, OBART03G12370, OBART04G30430, OBART03G38470, GATA, OBART12G01810,
OBART07G25420, OBART10G06110, OBART06G22430, OBART05G17780, OBART12G08040, OBART05G13170, OBART01G06770, OBART01G03640, OBART08G11010, OBART12G16060, OBART07G14600, OBART07G13810, OBART11G12730, OBART07G24390, OBART02G34720, OBART05G07470, OBART10G07040, OBART12G18920, OBART04G20130, OBART04G18740, OBART04G00090, OBART10G02550, OBART03G10980, OBART03G29760, OBART05G26140,
OBART02G33990, OBART01G33410, OBART11G20390, OBART09G16550, OBART08G18130, OBART04G23330, OBART03G15990, OBART01G02260, OBART11G11850, OBART05G15870, OBART04G10180, OBART01G38070, OBART01G37080, OBART06G05270, OBART04G29730, OBART11G07280, OBART08G04580, OBART01G15800, OBART01G32820, OBART06G20260, OBART06G12380, OBART11G20200, OBART10G02770, OBART05G16470, OBART01G02970,
OBART02G34710, OBART07G15290, OBART09G11990, OBART05G04400, OBART03G00570, OBART11G16150, OBART01G44590, OBART06G04580, OBART03G36470, OBART03G01750, OBART12G16230, OBART01G45620, OBART10G09370, OBART07G13370, OBART06G25300, OBART12G01070, OBART08G14190, OBART03G39930, OBART04G29310, OBART08G14820, OBART04G17630, OBART03G31690, OBART05G25590, OBART03G20120, OBART09G01480,
OBART04G27090, OBART01G17170, OBART08G07590, OBART04G10310, OBART05G21080, OBART02G02630, OBART04G14900, OBART06G10120, OBART08G23640, OBART08G14380, OBART04G19040, OBART07G25340, OBART11G10340, OBART01G01160, OBART03G04770, OBART02G02500, OBART09G18010, OBART03G36330, OBART09G15760, OBART05G16220, OBART02G30550, OBART06G05150, OBART01G26150, OBART02G07030, OBART04G13820,
OBART08G21890, OBART04G04590, OBART10G10570, OBART06G09260, OBART02G07520, OBART01G31150, OBART10G02420, OBART12G00510, OBART04G24760, EPlOBAG00000000815, OBART05G02500, OBART05G17310, OBART02G01610, OBART09G15700, OBART06G26050, OBART05G16900, OBART01G14250, OBART02G37260, OBART10G12670, OBART03G16600, OBART06G24520, OBART01G19560, OBART07G02850, OBART10G11280, OBART05G04910,
OBART09G08510, OBART05G18080, OBART11G16730, OBART07G25750, OBART11G17980, OBART01G19300, OBART02G09330, OBART10G17140, OBART08G05330, OBART10G02750, OBART06G08700, OBART10G10840, OBART03G25780, OBART01G03740, OBART06G02660, OBART09G08590, OBART10G17590, OBART11G13050, OBART12G06660, OBART01G40900, OBART02G36610, OBART12G19300, OBART03G13560, OBART06G22310, EPlOBAG00000000365,
OBART01G28070, OBART01G00070, OBART12G19650, OBART09G17680, OBART04G15140, OBART03G26860, OBART05G00320, OBART03G05090, OBART03G08060, OBART03G36270, OBART10G13530, OBART01G18500, OBART01G38870, OBART12G07880, OBART08G14630, OBART04G08190, OBART01G34620, OBART08G20730, OBART02G07820, OBART04G16460, OBART08G23310, OBART11G08720, OBART01G38740, OBART03G24120, OBART03G11420,
OBART11G10030, OBART07G22040, OBART11G00090, OBART08G14240, OBART10G03010, OBART04G24540, OBART03G15320, OBART11G11810, OBART02G25340, OBART04G02570, OBART01G37010, OBART03G19950, OBART08G09500, EPlOBAG00000000455, OBART02G02110, OBART12G09440, OBART03G24440, OBART06G22190, OBART02G37480, OBART02G26880, OBART10G08690, OBART01G18980, OBART03G15980, OBART01G23430, OBART06G18290,
OBART11G12370, OBART03G28620, OBART08G11690, OBART09G09450, OBART06G14850, OBART04G29060, OBART02G17000, OBART06G20740, OBART02G04510, OBART01G11470, OBART04G00680, OBART04G19390, OBART03G20050, OBART02G18140, OBART03G16060, OBART05G15050, OBART11G05320, OBART01G01820, OBART03G02880, OBART02G37110, OBART02G04420, OBART11G23590, OBART08G17940, OBART02G10890, OBART12G10970,
OBART01G42960, OBART01G03180, OBART01G24370, OBART05G02090, OBART05G16560, OBART06G08920, OBART05G02610, OBART05G24620, OBART04G03690, OBART01G09160, OBART09G12600, OBART03G16770, OBART08G03980, OBART05G06250, OBART03G31910, OBART02G13340, OBART02G16270, OBART03G27760, OBART05G05410, OBART02G20620, OBART05G26190, OBART10G11840, OBART11G16900, OBART04G00420, OBART12G03240,
OBART01G05000, OBART07G13010, OBART01G38800, OBART01G22150, OBART06G21120, OBART02G32040, OBART03G18220, OBART11G17970, OBART03G03640, OBART02G02250, OBART12G15630, OBART08G22830, OBART11G09060, OBART05G00640, OBART12G10400, OBART01G32680, OBART01G04100, OBART06G04000, OBART11G15900, OBART12G01750, OBART01G13090, OBART11G20440, OBART08G02580, OBART01G42340, OBART02G38410,
OBART03G05720, OBART02G18620, OBART04G13180, OBART10G03680, TOP6A, OBART01G05470, OBART10G06660, OBART10G10970, OBART02G00560, OBART12G05300, OBART02G25010, OBART11G05820, OBART11G17200, OBART05G14880, OBART05G01510, OBART04G27170, OBART12G02370, OBART05G20420, OBART03G04100, OBART05G16380, OBART11G15350, OBART04G15390, OBART02G21540, OBART03G34670, OBART12G00250,
OBART03G08940, OBART03G26050, OBART04G06900, OBART02G14650, OBART07G15960, OBART06G16330, OBART03G00780, OBART10G03630, OBART04G10780, OBART08G19350, OBART07G19030, OBART08G11620, OBART10G08260, OBART01G10290, OBART04G04060, OBART01G17310, OBART05G20510, OBART07G25730, OBART12G02380, OBART08G21940, OBART10G15630, OBART02G26050, OBART10G03590, OBART03G24670, OBART03G37290,
OBART05G14140, OBART01G01190, OBART05G00700, OBART08G19910, OBART04G30400, OBART01G13250, OBART11G12040, OBART01G42350, OBART08G08310, OBART02G13230, OBART06G16900, OBART05G20040, OBART01G29800, OBART07G09640, OBART05G24410, OBART05G14040, OBART06G14900, OBART09G07520, OBART09G17090, OBART03G24700, OBART07G18640, OBART01G38900, OBART06G03640, OBART08G09750, OBART01G37540,
OBART10G19700, OBART01G18210, OBART06G04350, OBART05G00690, OBART12G09820, OBART11G14190, OBART03G36510, OBART04G05770, EPlOBAG00000000448, OBART01G39260, OBART04G21740, OBART03G05630, OBART04G28100, OBART03G39090, OBART03G26440, OBART05G19680, OBART01G02430, OBART08G02620, OBART03G41020, OBART02G37410, OBART03G41410, OBART07G25360, OBART03G08410, OBART12G19740, EPlOBAG00000000380,
OBART05G09700, OBART01G07600, OBART11G05440, OBART08G17490, OBART01G34950, OBART07G09360, OBART12G02810, OBART12G09410, OBART05G22070, OBART09G11430, OBART07G15630, OBART06G22850, OBART02G06930, OBART01G42080, OBART05G01440, OBART02G35960, OBART02G38090, OBART07G26570, OBART12G13980, OBART06G03390, OBART11G18120, OBART03G34430, OBART03G28900, OBART03G41570, OBART03G19430,
OBART12G03810, OBART02G09710, OBART01G10950, OBART10G15010, OBART01G42090, OBART05G19410, OBART01G03960, OBART02G02150, OBART08G23880, OBART03G27350, OBART05G25740, OBART08G05860, OBART02G11470, OBART06G09720, OBART06G14220, OBART12G10690, OBART08G06320, OBART12G06700, OBART10G14430, OBART03G26910, OBART01G40450, OBART02G34980, OBART02G37350, OBART10G06650, OBART02G16510,
OBART06G01630, OBART09G01420, OBART03G39720, OBART10G18490, OBART05G27640, OBART02G24580, OBART10G17740, OBART08G09070, OBART02G10790, OBART04G14070, OBART07G26910, OBART07G25490, OBART07G02140, OBART09G17490, OBART06G11230, OBART01G38840, OBART06G25340, OBART09G07040, OBART07G19490, OBART07G10200, OBART06G00740, OBART06G16230, OBART06G21330, OBART05G23770, OBART05G24180,
OBART07G04920, OBART08G15650, OBART04G24960, OBART05G11180, OBART07G15310, OBART01G20770, OBART11G06000, OBART10G03050, OBART10G15640, OBART03G02720, OBART01G23180, OBART02G37250, OBART10G15740, OBART03G32910, OBART09G01600, OBART11G02860, OBART03G28260, OBART12G13820, OBART01G39330, OBART02G26620, OBART06G10180, OBART01G27390, OBART03G19920, OBART02G19910, OBART06G17970,
EPlOBAG00000002764, OBART03G36070, OBART02G08890, OBART01G23010, OBART11G17500, OBART08G15040, OBART06G09500, OBART02G23850, OBART05G15060, OBART08G05870, OBART11G04490, OBART10G09850, OBART08G09310, OBART03G17340, OBART01G21980, OBART04G19340, OBART10G17760, OBART09G02230, OBART03G28330, OBART11G17750, OBART06G06610, OBART01G05350, OBART08G00220, OBART03G08820, OBART01G20620,
OBART03G31790, OBART09G17320, OBART07G24290, OBART12G13740, OBART06G09650, OBART02G03710, OBART03G02080, OBART01G00510, OBART05G13490, OBART05G21840, OBART11G20520, OBART07G12410, OBART03G21780, OBART05G21990, OBART03G08770, OBART02G00640, OBART03G41150, EPlOBAG00000000078, OBART04G19330, OBART07G21390, EPlOBAG00000000285, OBART06G26500, OBART12G02330, OBART05G13480, OBART07G05830,
OBART04G18580, OBART02G25440, OBART07G06270, OBART12G10290, OBART11G15880, OBART03G38600, OBART02G21780, OBART08G07720, OBART06G04170, OBART03G12050, OBART09G19560, OBART02G15130, OBART08G12240, OBART08G13360, OBART04G29340, OBART08G14720, OBART05G11930, OBART02G24910, OBART02G14950, OBART02G20110, OBART05G11390, OBART10G18440, OBART09G18990, OBART08G21310, OBART01G35100,
OBART08G10700, OBART01G03170, OBART08G09230, OBART06G24250, OBART02G00910, OBART05G26120, OBART07G19930, OBART01G45470, OBART05G26850, OBART02G12060, OBART05G21050, OBART03G07410, OBART11G12360, OBART03G40130, OBART02G23320, OBART05G15110, OBART01G43120, OBART07G07490, OBART08G03530, OBART12G07890, OBART04G21500, OBART12G19310, OBART01G12600, OBART04G18550, OBART03G07450,
OBART01G30480, OBART09G00170, OBART03G02260, OBART01G05910, OBART05G21360, OBART03G27300, OBART09G09070, OBART03G07460, OBART02G07540, OBART12G07780, OBART02G32410, OBART05G26970, OBART07G08520, OBART03G05710, OBART02G24260, OBART08G15860, OBART11G01650, OBART02G13530, OBART03G27660, OBART08G02020, OBART02G18340, OBART09G01000, OBART09G12610, OBART05G17440, OBART12G18700,
OBART07G13980, OBART03G25230, OBART12G19470, OBART06G06390, OBART01G09610, OBART05G16060, OBART02G34430, OBART09G18400, OBART03G14360, OBART06G25490, OBART01G19220, OBART11G10730, OBART02G18650, OBART01G11160, OBART03G02860, OBART04G27630, OBART05G02130, OBART08G22550, OBART05G02020, OBART01G36300, OBART02G28450, OBART07G09610, OBART05G20290, OBART01G23160, OBART01G34370,
OBART04G15150, OBART05G09480, OBART09G12420, OBART10G19050, OBART07G03580, OBART02G08550, OBART06G24360, OBART09G11290, OBART06G15910, OBART04G13070, OBART05G14940, OBART01G31880, OBART01G37900, OBART03G36910, OBART02G34310, OBART06G27550, OBART07G09110, OBART02G18790, OBART09G15650, OBART08G08350, OBART04G21750, OBART02G25200, OBART03G00100, OBART11G06710, OBART03G32820,
OBART09G08540, OBART08G16730, OBART08G17170, OBART06G06020, OBART02G12280, OBART10G09190, OBART09G10730, OBART01G11000, OBART01G03390, OBART02G14000, OBART07G01750, OBART01G07910, OBART02G31830, OBART06G23090, OBART07G04690, OBART11G14260, OBART06G05100, OBART10G08390, OBART01G45970, OBART11G06470, OBART01G33210, OBART07G10430, OBART03G22400, EPlOBAG00000001959, OBART12G03250,
OBART05G21830, EPlOBAG00000000101, OBART08G01030, OBART02G06850, OBART11G05340, OBART03G03800, OBART02G00330, OBART02G17310, OBART07G06040, OBART07G20100, OBART03G17610, OBART08G20590, OBART03G16550, OBART01G36510, OBART07G17180, OBART10G08140, OBART06G22320, OBART02G12480, OBART02G09380, OBART05G21250, OBART08G15270, OBART03G17940, OBART02G05860, OBART10G07620, OBART01G23610,
OBART09G10460, OBART10G08180, OBART06G01030, OBART01G00250, OBART07G21900, OBART11G15950, OBART02G05100, OBART03G41370, OBART12G13690, OBART10G17010, OBART03G01340, OBART08G13080, OBART04G22490, OBART03G03270, OBART03G14970, OBART12G13310, OBART06G01400, OBART02G00980, OBART12G13080, OBART01G37430, OBART05G09860, OBART06G04810, OBART07G11140, OBART03G27150, OBART10G06570,
OBART03G11230, OBART04G19480, OBART09G05310, OBART01G28250, OBART02G05040, OBART08G09830, OBART01G14310, OBART02G00510, OBART05G03170, OBART03G27880, OBART06G15430, OBART01G43130, OBART08G08010, OBART06G09380, EPlOBAG00000000240, OBART04G09500, OBART07G02790, OBART04G24020, OBART01G08880, OBART12G16730, OBART01G07710, OBART05G23580, OBART04G19540, OBART01G08560, OBART01G39590,
OBART03G01410, OBART12G11950, OBART04G30850, OBART01G25340, OBART10G17340, OBART02G36540, OBART03G29450, OBART12G13110, OBART10G03330, OBART11G15400, OBART09G17710, OBART01G29300, OBART05G28200, OBART12G00240, OBART02G31500, OBART03G32320, OBART02G12010, OBART10G11750, OBART03G31400, OBART08G02670, OBART04G07560, OBART10G02620, OBART12G13550, OBART09G07610, EPlOBAG00000002420,
OBART11G12200, OBART09G13870, OBART02G10740, OBART04G27520, OBART07G21800, OBART01G07550, OBART07G15110, OBART06G09160, OBART03G37920, OBART02G07340, OBART07G05940, OBART02G11010, OBART02G26630, OBART03G34240, OBART11G06760, OBART06G15300, OBART03G02660, OBART12G00430, OBART08G12890, OBART03G15080, OBART06G04090, OBART02G36450, OBART07G05820, EPlOBAG00000002605, OBART07G08440,
OBART05G20050, OBART08G05570, OBART04G09420, OBART07G11130, OBART05G07040, OBART04G08280, OBART12G00300, OBART01G08110, OBART05G24680, OBART02G23910, OBART08G03300, OBART03G40680, OBART07G07600, OBART05G21810, OBART02G38320, OBART02G23520, OBART05G08990, OBART01G39300, OBART01G43170, OBART03G24310, OBART01G28900, EPlOBAG00000000441, OBART01G19000, OBART11G15360, OBART06G18080,
OBART09G13280, OBART01G27260, OBART08G17160, OBART06G15930, OBART11G00290, OBART10G11510, OBART01G00320, OBART07G20290, OBART08G08540, OBART01G29290, OBART03G01900, OBART02G23750, OBART10G05720, OBART05G24310, OBART12G14930, OBART01G00520, OBART07G21600, OBART11G14410, OBART11G03080, OBART02G05440, OBART07G00870, OBART05G05810, OBART05G26490, OBART01G11810, OBART05G04190
